Phenylacetate degradation in Sphaerotilus natans subsp. natans DSM 6575

Class: Aromatic compound metabolism. Proteins placed by automatic annotation (unreviewed entries).

Member: phenylacetate--CoA ligase (EC 6.2.1.30). Genes: X805_01270 (A0A059KS65)
  2-phenylacetate + ATP + CoA = phenylacetyl-CoA + AMP + diphosphate [RHEA:20956]
